Organism: Linum usitatissimum
Source: PlantRegMap
Method: promoter motif matches that lie in conserved elements or pass the FunTFBS conservation filter

Targets with a functional binding site (FunTFBS) (24):
Lus10000392.g, Lus10000762.g, Lus10002843.g, Lus10003314.g, Lus10003578.g, Lus10007640.g, Lus10010845.g, Lus10011416.g, Lus10012499.g, Lus10012638.g, Lus10015766.g, Lus10016503.g, Lus10016616.g, Lus10017078.g, Lus10022673.g, Lus10025305.g, Lus10027476.g, Lus10029606.g, Lus10035148.g, Lus10039553.g, Lus10039585.g, Lus10040341.g, Lus10040358.g, Lus10040769.g

Regulon: Lus10026684.g targets
